Lipoprotein biosynthesis (N-acyl transfer) in Aliiroseovarius sediminilitoris

Class: Protein modification. Proteins placed by automatic annotation (unreviewed entries).

Member: apolipoprotein N-acyltransferase (EC 2.3.1.269). Genes: lnt (SAMN05444851_0800, A0A1I0NGI0)
  N-terminal S-1,2-diacyl-sn-glyceryl-L-cysteinyl-[lipoprotein] + a glycerophospholipid = N-acyl-S-1,2-diacyl-sn-glyceryl-L-cysteinyl-[lipoprotein] + a 2-acyl-sn-glycero-3-phospholipid + H(+) [RHEA:48228]
